A KEGG organism pathway
Organism: Pseudomonas wayambapalatensis (Prokaryotes > Bacteria > other Gammaproteobacteria > Pseudomonas)
Genes are placed on KEGG's reference pathway by orthology. The organism may not use every step.

[Reaction sequence 1 (genes listed for only part of it)]
1. UDP-N-acetyl-alpha-D-glucosamine => UDP-3-O-(3-hydroxytetradecanoyl)-N-acetylglucosamine. (3R)-3-Hydroxytetradecanoyl-[acyl-carrier protein] + UDP-N-acetyl-alpha-D-glucosamine <=> Acyl-carrier protein + UDP-3-O-(3-hydroxytetradecanoyl)-N-acetylglucosamine (R04567, EC 2.3.1.129). Catalysed by UDP-N-acetylglucosamine acyltransferase: lpxA (HU734_006470).
2. UDP-3-O-(3-hydroxytetradecanoyl)-N-acetylglucosamine => UDP-3-O-(3-hydroxytetradecanoyl)-D-glucosamine. UDP-3-O-(3-hydroxytetradecanoyl)-N-acetylglucosamine + H2O <=> UDP-3-O-(3-hydroxytetradecanoyl)-D-glucosamine + Acetate (R04587, EC 3.5.1.108). Catalysed by UDP-3-O-[3-hydroxymyristoyl] N-acetylglucosamine deacetylase: lpxC (HU734_005760).
3. UDP-3-O-(3-hydroxytetradecanoyl)-D-glucosamine => UDP-2,3-bis(3-hydroxytetradecanoyl)glucosamine. UDP-3-O-(3-hydroxytetradecanoyl)-D-glucosamine + (3R)-3-Hydroxytetradecanoyl-[acyl-carrier protein] <=> UDP-2,3-bis(3-hydroxytetradecanoyl)glucosamine + Acyl-carrier protein (R04550, EC 2.3.1.191). Catalysed by UDP-3-O-[3-hydroxymyristoyl] glucosamine N-acyltransferase: lpxD (HU734_006460).
4. UDP-2,3-bis(3-hydroxytetradecanoyl)glucosamine => Lipid X. UDP-2,3-bis(3-hydroxytetradecanoyl)glucosamine + H2O <=> UMP + Lipid X (R04549, EC 3.6.1.54). Catalysed by UDP-2,3-diacylglucosamine hydrolase: HU734_011570.
5. UDP-2,3-bis(3-hydroxytetradecanoyl)glucosamine + Lipid X => Lipid A disaccharide. UDP-2,3-bis(3-hydroxytetradecanoyl)glucosamine + Lipid X <=> UDP + Lipid A disaccharide (R04606, EC 2.4.1.182). Catalysed by lipid-A-disaccharide synthase: lpxB (HU734_006475).
6. Lipid A disaccharide => 2,3,2'3'-Tetrakis(3-hydroxytetradecanoyl)-D-glucosaminyl-1,6-beta-D-glucosamine 1,4'-bisphosphate. ATP + Lipid A disaccharide <=> ADP + 2,3,2'3'-Tetrakis(3-hydroxytetradecanoyl)-D-glucosaminyl-1,6-beta-D-glucosamine 1,4'-bisphosphate (R04657, EC 2.7.1.130). Catalysed by tetraacyldisaccharide 4'-kinase: lpxK (HU734_018285).
7. 2,3,2'3'-Tetrakis(3-hydroxytetradecanoyl)-D-glucosaminyl-1,6-beta-D-glucosamine 1,4'-bisphosphate => 3-Deoxy-D-manno-octulosonyl-lipid IV(A). 2,3,2'3'-Tetrakis(3-hydroxytetradecanoyl)-D-glucosaminyl-1,6-beta-D-glucosamine 1,4'-bisphosphate + CMP-3-deoxy-D-manno-octulosonate <=> 3-Deoxy-D-manno-octulosonyl-lipid IV(A) + CMP (R04658, EC 2.4.99.12). Catalysed by 3-deoxy-D-manno-octulosonic-acid transferase: waaA (HU734_003365).
8. 3-Deoxy-D-manno-octulosonyl-lipid IV(A) => KDO2-lipid IVA. 3-Deoxy-D-manno-octulosonyl-lipid IV(A) + CMP-3-deoxy-D-manno-octulosonate <=> KDO2-lipid IVA + CMP (R05074, EC 2.4.99.13). Catalysed by 3-deoxy-D-manno-octulosonic-acid transferase: waaA.
9. KDO2-lipid IVA => Lauroyl-KDO2-lipid IV(A). Dodecanoyl-[acyl-carrier protein] + KDO2-lipid IVA <=> Lauroyl-KDO2-lipid IV(A) + Acyl-carrier protein (R05146, EC 2.3.1.241). Catalysed by Kdo2-lipid IVA lauroyltransferase/acyltransferase: HU734_000805, HU734_007460.
10. Lauroyl-KDO2-lipid IV(A) => KDO2-lipid A. Reaction R05075. No gene is listed for this step.

[Further reactions]
* 1-Dephospho-KDO2-lipid A => 1-PEtN-KDO2-lipid A. Phosphatidylethanolamine + 1-Dephospho-KDO2-lipid A <=> Diacylglycerol + 1-PEtN-KDO2-lipid A (R12202, EC 2.7.8.43). Catalysed by lipid A ethanolaminephosphotransferase: HU734_018950.
* Lipid IVB => Deacyl-lipid IVB. Lipid IVB + H2O <=> Deacyl-lipid IVB + (R)-3-Hydroxymyristic acid (R12198, EC 3.1.1.-). Catalysed by lipid A 3-O-deacylase: HU734_014070, HU734_021765.
* 2,3,2'3'-Tetrakis(3-hydroxytetradecanoyl)-D-glucosaminyl-1,6-beta-D-glucosamine 1,4'-bisphosphate => Deacyl-lipid IVA. 2,3,2'3'-Tetrakis(3-hydroxytetradecanoyl)-D-glucosaminyl-1,6-beta-D-glucosamine 1,4'-bisphosphate + H2O <=> Deacyl-lipid IVA + (R)-3-Hydroxymyristic acid (R12199, EC 3.1.1.-). Catalysed by lipid A 3-O-deacylase: HU734_014070, HU734_021765.
* KDO2-lipid A => KDO2-lipid A 1-(2-aminoethyl diphosphate). Phosphatidylethanolamine + KDO2-lipid A <=> Diacylglycerol + KDO2-lipid A 1-(2-aminoethyl diphosphate) (R11555, EC 2.7.8.43). Catalysed by lipid A ethanolaminephosphotransferase: HU734_018950.
* KDO2-lipid A 1-(2-aminoethyl diphosphate) => KDO2-lipid A 1,4'-bis(2-aminoethyl diphosphate). Phosphatidylethanolamine + KDO2-lipid A 1-(2-aminoethyl diphosphate) <=> Diacylglycerol + KDO2-lipid A 1,4'-bis(2-aminoethyl diphosphate) (R11557, EC 2.7.8.43). Catalysed by lipid A ethanolaminephosphotransferase: HU734_018950.
* KDO2-lipid A => (S)-2-Hydroxymyristate-modified lipid A. KDO2-lipid A + 2-Oxoglutarate + Oxygen <=> (S)-2-Hydroxymyristate-modified lipid A + Succinate + CO2 (R12210, EC 1.14.11.-). Catalysed by beta-hydroxylase: lpxO (HU734_015010), HU734_018825.
* D-Arabinose 5-phosphate => 3-Deoxy-D-manno-octulosonate 8-phosphate. 3-Deoxy-D-manno-octulosonate 8-phosphate + Orthophosphate <=> Phosphoenolpyruvate + D-Arabinose 5-phosphate + H2O (R03254, EC 2.5.1.55). Catalysed by 2-dehydro-3-deoxyphosphooctonate aldolase (KDO 8-P synthase): kdsA (HU734_006505).
* 3-Deoxy-D-manno-octulosonate 8-phosphate => 3-Deoxy-D-manno-octulosonate. 3-Deoxy-D-manno-octulosonate 8-phosphate + H2O <=> 3-Deoxy-D-manno-octulosonate + Orthophosphate (R03350, EC 3.1.3.45). Catalysed by 3-deoxy-D-manno-octulosonate 8-phosphate phosphatase (KDO 8-P phosphatase): HU734_020960.
* 3-Deoxy-D-manno-octulosonate => CMP-3-deoxy-D-manno-octulosonate. CTP + 3-Deoxy-D-manno-octulosonate <=> Diphosphate + CMP-3-deoxy-D-manno-octulosonate (R03351, EC 2.7.7.38). Catalysed by 3-deoxy-manno-octulosonate cytidylyltransferase (CMP-KDO synthetase): kdsB (HU734_018275).
* Sedoheptulose 7-phosphate <=> D-glycero-beta-D-manno-Heptose 7-phosphate (R05645, EC 5.3.1.28). Catalysed by D-sedoheptulose 7-phosphate isomerase: HU734_005660.
* D-glycero-beta-D-manno-Heptose 7-phosphate => D-glycero-beta-D-manno-Heptose 1,7-bisphosphate. ATP + D-glycero-beta-D-manno-Heptose 7-phosphate <=> ADP + D-glycero-beta-D-manno-Heptose 1,7-bisphosphate (R05646, EC 2.7.1.167). Catalysed by D-beta-D-heptose 7-phosphate kinase / D-beta-D-heptose 1-phosphate adenosyltransferase: hldE (HU734_003335).
* D-glycero-beta-D-manno-Heptose 1,7-bisphosphate => D-glycero-beta-D-manno-Heptose 1-phosphate. D-glycero-beta-D-manno-Heptose 1,7-bisphosphate + H2O <=> D-glycero-beta-D-manno-Heptose 1-phosphate + Orthophosphate (R05647, EC 3.1.3.82). Catalysed by D-glycero-D-manno-heptose 1,7-bisphosphate phosphatase: gmhB (HU734_000825).
* D-glycero-beta-D-manno-Heptose 1-phosphate => ADP-D-glycero-beta-D-manno-heptose. ATP + D-glycero-beta-D-manno-Heptose 1-phosphate <=> Diphosphate + ADP-D-glycero-beta-D-manno-heptose (R05644, EC 2.7.7.70). Catalysed by D-beta-D-heptose 7-phosphate kinase / D-beta-D-heptose 1-phosphate adenosyltransferase: hldE.
* Sedoheptulose 7-phosphate <=> D-glycero-alpha-D-manno-Heptose 7-phosphate (R09769, EC 5.3.1.28). Catalysed by D-sedoheptulose 7-phosphate isomerase: HU734_005660.
* D-glycero-alpha-D-manno-Heptose 1,7-bisphosphate => D-glycero-alpha-D-manno-Heptose 1-phosphate. D-glycero-alpha-D-manno-Heptose 1,7-bisphosphate + H2O <=> D-glycero-alpha-D-manno-Heptose 1-phosphate + Orthophosphate (R09771, EC 3.1.3.83). Catalysed by D-glycero-D-manno-heptose 1,7-bisphosphate phosphatase: gmhB.
* Octadecanoyl-[acyl-carrier protein] + H. pylori KDO2-lipid IVA <=> Stearoyl-KDO2-lipid IVA + Acyl-carrier protein (R12193, EC 2.3.1.-). Catalysed by Kdo2-lipid IVA lauroyltransferase/acyltransferase: HU734_000805, HU734_007460.
* D-Arabinose 5-phosphate <=> D-Ribulose 5-phosphate (R01530, EC 5.3.1.13). Catalysed by arabinose-5-phosphate isomerase: HU734_020955.
* 3-Deoxy-D-manno-octulosonyl-lipid IV(A) + CMP-3-deoxy-D-manno-octulosonate <=> Di[3-deoxy-D-manno-octulosonyl]-lipid IV(A) + CMP (R06285, EC 2.4.99.13). Catalysed by 3-deoxy-D-manno-octulosonic-acid transferase: waaA.

Name of this pathway: Lipopolysaccharide biosynthesis - Pseudomonas wayambapalatensis
KEGG pathway pwy00540
Class: Metabolism > Glycan biosynthesis and metabolism
